Organism: Fusarium subglutinans. Proteins placed by automatic annotation (unreviewed entries).

Sub-pathway: 2-oxobutanoate from L-threonine
Step 1 of 1: threonine ammonia-lyase (EC 4.3.1.19). Genes: FSUBG_4166 (A0A8H5Q825)
  L-threonine = 2-oxobutanoate + NH4(+) [RHEA:22108]

Sub-pathway: L-isoleucine from 2-oxobutanoate
Step 1 of 4: acetolactate synthase (EC 2.2.1.6). Genes: FSUBG_945 (A0A8H5QD47)
  2 pyruvate + H(+) = (2S)-2-acetolactate + CO2 [RHEA:25249]
Step 2 of 4: ketol-acid reductoisomerase (NADP(+)) (EC 1.1.1.86); ketol-acid reductoisomerase [NAD(P)(+)] (EC 1.1.1.383). Genes: FSUBG_13173 (A0A8H5L298)
  (2R)-2,3-dihydroxy-3-methylbutanoate + NADP(+) = (2S)-2-acetolactate + NADPH + H(+) [RHEA:22068]
  (2R,3R)-2,3-dihydroxy-3-methylpentanoate + NADP(+) = (S)-2-ethyl-2-hydroxy-3-oxobutanoate + NADPH + H(+) [RHEA:13493]
Step 3 of 4: dihydroxy-acid dehydratase (EC 4.2.1.9). Genes: FSUBG_6748 (A0A8H5PX54), FSUBG_4868 (A0A8H5V4L2)
  (2R)-2,3-dihydroxy-3-methylbutanoate = 3-methyl-2-oxobutanoate + H2O [RHEA:24809]
  (2R,3R)-2,3-dihydroxy-3-methylpentanoate = (S)-3-methyl-2-oxopentanoate + H2O [RHEA:27694]

Not placed at a step:
Other members. Genes: FSUBG_5390 (A0A8H5Q379)

Pathway: L-isoleucine biosynthesis (amino-acid biosynthesis) in Fusarium subglutinans.
